A KEGG organism pathway
Organism: Sulfonitrofixus jiaomeiensis (Prokaryotes > Bacteria > Campylobacterota > Sulfonitrofixus)
Genes are placed on KEGG's reference pathway by orthology. The organism may not use every step.
Only part of this genome's gene assignments is listed here.

Reactions:
  Glycerone phosphate => D-Glyceraldehyde 3-phosphate. D-Glyceraldehyde 3-phosphate <=> Glycerone phosphate (R01015, EC 5.3.1.1). Catalysed by triosephosphate isomerase (TIM): WCY20_01540.

The pathway described above: Inositol phosphate metabolism - Sulfonitrofixus jiaomeiensis
KEGG pathway sji00562
Class: Metabolism > Carbohydrate metabolism
